Organism: Magnetospirillum molischianum DSM 120. Proteins placed by automatic annotation (unreviewed entries).

Member: aconitate hydratase (EC 4.2.1.3); 2-methylisocitrate dehydratase (EC 4.2.1.99). Genes: acnB (PHAMO_20007, H8FPN3)
  citrate = D-threo-isocitrate [RHEA:10336]
  (2S,3R)-3-hydroxybutane-1,2,3-tricarboxylate = 2-methyl-cis-aconitate + H2O [RHEA:17941]
Member: methylisocitrate lyase (EC 4.1.3.30). Genes: prpB (PHAMO_200026, H8FQ03)
  (2S,3R)-3-hydroxybutane-1,2,3-tricarboxylate = pyruvate + succinate [RHEA:16809]

Pathway: propanoate degradation (organic acid metabolism) in Magnetospirillum molischianum DSM 120.
